IMP biosynthesis via de novo pathway in Seonamhaeicola sediminis

Class: Purine metabolism. Proteins placed by automatic annotation (unreviewed entries).

Sub-pathway: IMP from 5-formamido-1-(5-phospho-D-ribosyl)imidazole-4-carboxamide
Step 1 of 1: IMP cyclohydrolase (EC 3.5.4.10); phosphoribosylaminoimidazolecarboxamide formyltransferase (EC 2.1.2.3). Genes: purH (E1J38_006190, A0A562YGJ0)
  IMP + H2O = 5-formamido-1-(5-phospho-D-ribosyl)imidazole-4-carboxamide [RHEA:18445]
  (6R)-10-formyltetrahydrofolate + 5-amino-1-(5-phospho-beta-D-ribosyl)imidazole-4-carboxamide = 5-formamido-1-(5-phospho-D-ribosyl)imidazole-4-carboxamide + (6S)-5,6,7,8-tetrahydrofolate [RHEA:22192]

Sub-pathway: N(1)-(5-phospho-D-ribosyl)glycinamide from 5-phospho-alpha-D-ribose 1-diphosphate
Step 2 of 2: phosphoribosylamine--glycine ligase (EC 6.3.4.13). Genes: purD (E1J38_004105, A0A562YGG4)
  5-phospho-beta-D-ribosylamine + glycine + ATP = N(1)-(5-phospho-beta-D-ribosyl)glycinamide + ADP + phosphate + H(+) [RHEA:17453]

Sub-pathway: N(2)-formyl-N(1)-(5-phospho-D-ribosyl)glycinamide from N(1)-(5-phospho-D-ribosyl)glycinamide (10-formyl THF route)
Step 1 of 1: phosphoribosylglycinamide formyltransferase 1 (EC 2.1.2.2). Genes: purN (E1J38_003310, A0A562YG15)
  N(1)-(5-phospho-beta-D-ribosyl)glycinamide + (6R)-10-formyltetrahydrofolate = N(2)-formyl-N(1)-(5-phospho-beta-D-ribosyl)glycinamide + (6S)-5,6,7,8-tetrahydrofolate + H(+) [RHEA:15053]

Sub-pathway: 5-amino-1-(5-phospho-D-ribosyl)imidazole from N(2)-formyl-N(1)-(5-phospho-D-ribosyl)glycinamide
Step 1 of 2: phosphoribosylformylglycinamidine synthase (EC 6.3.5.3). Genes: purL (E1J38_011330, A0A562YC39)
  N(2)-formyl-N(1)-(5-phospho-beta-D-ribosyl)glycinamide + L-glutamine + ATP + H2O = 2-formamido-N(1)-(5-O-phospho-beta-D-ribosyl)acetamidine + L-glutamate + ADP + phosphate + H(+) [RHEA:17129]
Step 2 of 2: phosphoribosylformylglycinamidine cyclo-ligase (EC 6.3.3.1). Genes: E1J38_007090 (A0A562YD67)
  2-formamido-N(1)-(5-O-phospho-beta-D-ribosyl)acetamidine + ATP = 5-amino-1-(5-phospho-beta-D-ribosyl)imidazole + ADP + phosphate + H(+) [RHEA:23032]

Sub-pathway: 5-amino-1-(5-phospho-D-ribosyl)imidazole-4-carboxylate from 5-amino-1-(5-phospho-D-ribosyl)imidazole (N5-CAIR route)
Step 1 of 2: 5-(carboxyamino)imidazole ribonucleotide synthase (EC 6.3.4.18). Genes: purK (E1J38_011965, A0A562YBK3)
  5-amino-1-(5-phospho-beta-D-ribosyl)imidazole + hydrogencarbonate + ATP = 5-carboxyamino-1-(5-phospho-D-ribosyl)imidazole + ADP + phosphate + 2 H(+) [RHEA:19317]
Step 2 of 2: 5-(carboxyamino)imidazole ribonucleotide mutase (EC 5.4.99.18). Genes: purE (E1J38_011960, A0A562YBB9)
  5-carboxyamino-1-(5-phospho-D-ribosyl)imidazole + H(+) = 5-amino-1-(5-phospho-D-ribosyl)imidazole-4-carboxylate [RHEA:13193]

Sub-pathway: 5-amino-1-(5-phospho-D-ribosyl)imidazole-4-carboxamide from 5-amino-1-(5-phospho-D-ribosyl)imidazole-4-carboxylate
Step 1 of 2: phosphoribosylaminoimidazolesuccinocarboxamide synthase (EC 6.3.2.6). Genes: purC (E1J38_012630, A0A562YBH4)
  5-amino-1-(5-phospho-D-ribosyl)imidazole-4-carboxylate + L-aspartate + ATP = (2S)-2-[5-amino-1-(5-phospho-beta-D-ribosyl)imidazole-4-carboxamido]succinate + ADP + phosphate + 2 H(+) [RHEA:22628]
Step 2 of 2: adenylosuccinate lyase (EC 4.3.2.2). Genes: purB (E1J38_010755, A0A562YCL9)
  N(6)-(1,2-dicarboxyethyl)-AMP = fumarate + AMP [RHEA:16853]
  (2S)-2-[5-amino-1-(5-phospho-beta-D-ribosyl)imidazole-4-carboxamido]succinate = 5-amino-1-(5-phospho-beta-D-ribosyl)imidazole-4-carboxamide + fumarate [RHEA:23920]

Sub-pathway: formate from 10-formyl-5,6,7,8-tetrahydrofolate
Step 1 of 1: formyltetrahydrofolate deformylase (EC 3.5.1.10). Genes: purU (E1J38_007140, A0A562YD77)
  (6R)-10-formyltetrahydrofolate + H2O = (6S)-5,6,7,8-tetrahydrofolate + formate + H(+) [RHEA:19833]
